Quorum sensing - Kocuria varians
KEGG pathway kvr02024
Organism: Kocuria varians (Prokaryotes > Bacteria > Actinomycetota > Kocuria)
Projected from a reference pathway through KEGG orthologs, so not all of it need apply to this organism.
Class: Cellular Processes > Cellular community - prokaryotes

Interactions and regulation (reference wiring, genes placed by orthology):
* Key: -> activation, -| inhibition, => induced expression, =| repressed expression, --- binding, -+- dissociation, ..> indirect effect, -/- lost interaction, ... state change.
* luxS is linked to R-THMF (relation type not given)

Genes:
* luxS (CIB50_0001501): S-ribosylhomocysteine lyase [K07173; EC 4.4.1.21]
* trpE (CIB50_0001955): Anthranilate synthase component 1 [K01657; EC 4.1.3.27]
* aroH (CIB50_0001623): Phospho-2-dehydro-3-deoxyheptonate aldolase [K01626; EC 2.5.1.54]
* kdpE (CIB50_0000739): Transcriptional regulatory protein KdpE [K07667]
* cysA (CIB50_0001807): Sulfate/thiosulfate import ATP-binding protein CysA [K02052]
* lcfB (CIB50_0001548): Long-chain-fatty-acid--CoA ligase [K01897; EC 6.2.1.3]
* CIB50_0001619: Long-chain-fatty-acid--CoA ligase FadD15 [K01897; EC 6.2.1.3]
* fadD (CIB50_0000347): Long-chain-fatty-acid--CoA ligase [K01897; EC 6.2.1.3]
* crp (CIB50_0000241): CRP-like cAMP-activated global transcriptional regulator [K10914]
* ribBA_1 (CIB50_0001961): Riboflavin biosynthesis protein RibBA [K01497; EC 3.5.4.25]
* ribD (CIB50_0001963): Riboflavin biosynthesis protein RibD [K11752; EC 3.5.4.26, 1.1.1.193]
* hbpA_1 (CIB50_0001119): Heme-binding protein A [K02035]
* hbpA_2 (CIB50_0002161): Heme-binding protein A [K02035]
* nikA (CIB50_0002393): Nickel-binding periplasmic protein [K02035]
* gsiC_1 (CIB50_0001120): Glutathione transport system permease protein GsiC [K02033]
* gsiC_2 (CIB50_0002394): Glutathione transport system permease protein GsiC [K02033]
* gsiD_1 (CIB50_0001121): Glutathione transport system permease protein GsiD [K02034]
* gsiD_2 (CIB50_0002395): Glutathione transport system permease protein GsiD [K02034]
* CIB50_0001122: putative ABC transporter ATP-binding protein [K02031]
* gsiA_1 (CIB50_0002350): Glutathione import ATP-binding protein GsiA [K02031]
* gsiA_2 (CIB50_0002396): Glutathione import ATP-binding protein GsiA [K02031]
* yidC (CIB50_0000694): Membrane protein insertase YidC [K03217]
* bprV_1 (CIB50_0001192): Extracellular basic protease [K14645; EC 3.4.21.-]
* bprV_2 (CIB50_0001878): Extracellular basic protease [K14645; EC 3.4.21.-]
* secE (CIB50_0000105): Protein translocase subunit SecE [K03073]
* secG (CIB50_0001915): putative protein-export membrane protein SecG [K03075]
* secY (CIB50_0000050): Protein translocase subunit SecY [K03076]
* CIB50_0001766: hypothetical protein [K03210]
* secA (CIB50_0002271): Protein translocase subunit SecA [K03070; EC 7.4.2.8]
* ftsY (CIB50_0002118): Signal recognition particle receptor FtsY [K03110]
* ffh (CIB50_0002115): Signal recognition particle protein [K03106; EC 3.6.5.4]
